Protein lipoylation via endogenous pathway in Gordonia asplenii

Class: Protein modification. Proteins placed by automatic annotation (unreviewed entries).

Sub-pathway: protein N(6)-(lipoyl)lysine from octanoyl-[acyl-carrier-protein]
Step 1 of 2: lipoyl(octanoyl) transferase (EC 2.3.1.181). Genes: lipB (HH308_19380, A0A848KXK7)
  octanoyl-[ACP] + L-lysyl-[protein] = N(6)-octanoyl-L-lysyl-[protein] + holo-[ACP] + H(+) [RHEA:17665]
Step 2 of 2: lipoyl synthase (EC 2.8.1.8). Genes: lipA (HH308_19385, A0A848L463), lipA (HH308_21640, A0A848L5B4)
  [[Fe-S] cluster scaffold protein carrying a second [4Fe-4S](2+) cluster] + N(6)-octanoyl-L-lysyl-[protein] + 2 oxidized [2Fe-2S]-[ferredoxin] + 2 S-adenosyl-L-methionine + 4 H(+) = [[Fe-S] cluster scaffold protein] + N(6)-[(R)-dihydrolipoyl]-L-lysyl-[protein] + 4 Fe(3+) + 2 hydrogen sulfide + 2 5'-deoxyadenosine + 2 L-methionine + 2 reduced [2Fe-2S]-[ferredoxin] [RHEA:16585]
